# Pyruvate metabolism - Microcebus murinus (gray mouse lemur)
KEGG pathway mmur00620
Organism: Microcebus murinus (gray mouse lemur) (Eukaryotes > Animals > Mammals > Primates)
Genes are placed on KEGG's reference pathway by orthology. The organism may not use every step.
Class: Metabolism > Carbohydrate metabolism

Pyruvate oxidation, pyruvate => acetyl-CoA (module M00307, complete in this genome):
Step 1: Pyruvate + Thiamin diphosphate => 2-(alpha-Hydroxyethyl)thiamine diphosphate. Pyruvate + Thiamin diphosphate <=> 2-(alpha-Hydroxyethyl)thiamine diphosphate + CO2 (R00014, EC 1.2.4.1). Catalysed by pyruvate dehydrogenase E1 component subunit alpha: PDHA2 (105870784), PDHA1 (105882374); pyruvate dehydrogenase E1 component subunit beta: PDHB (105884921).
Step 2: 2-(alpha-Hydroxyethyl)thiamine diphosphate + Enzyme N6-(lipoyl)lysine <=> [Dihydrolipoyllysine-residue acetyltransferase] S-acetyldihydrolipoyllysine + Thiamin diphosphate (R03270, EC 1.2.4.1). Catalysed by pyruvate dehydrogenase E1 component subunit alpha: PDHA2, PDHA1; pyruvate dehydrogenase E1 component subunit beta: PDHB.
Step 3: [Dihydrolipoyllysine-residue acetyltransferase] S-acetyldihydrolipoyllysine <=> Acetyl-CoA + Enzyme N6-(dihydrolipoyl)lysine. Acetyl-CoA + Enzyme N6-(dihydrolipoyl)lysine <=> CoA + [Dihydrolipoyllysine-residue acetyltransferase] S-acetyldihydrolipoyllysine (R02569, EC 2.3.1.12). Catalysed by pyruvate dehydrogenase E2 component (dihydrolipoyllysine-residue acetyltransferase): DLAT (105862936).
  Alternative to steps 1-3: Pyruvate => Acetyl-CoA. Pyruvate + CoA + NAD+ <=> Acetyl-CoA + CO2 + NADH + H+ (R00209, EC 1.2.1.104). Catalysed by pyruvate dehydrogenase E1 component subunit alpha: PDHA2, PDHA1; pyruvate dehydrogenase E1 component subunit beta: PDHB; dihydrolipoyl dehydrogenase: DLD (105860915); pyruvate dehydrogenase E2 component (dihydrolipoyllysine-residue acetyltransferase): DLAT.
Step 4: Enzyme N6-(dihydrolipoyl)lysine <=> Enzyme N6-(lipoyl)lysine. Enzyme N6-(dihydrolipoyl)lysine + NAD+ <=> Enzyme N6-(lipoyl)lysine + NADH + H+ (R07618, EC 1.8.1.4). Catalysed by dihydrolipoyl dehydrogenase: DLD.

Further reactions:
  (S)-Malate <=> Pyruvate + CO2. (S)-Malate + NADP+ <=> Pyruvate + CO2 + NADPH + H+ (R00216, EC 1.1.1.40). Catalysed by malate dehydrogenase (oxaloacetate-decarboxylating)(NADP+): ME3 (105856818), ME1 (105873851).
  Oxaloacetate <=> (S)-Malate. (S)-Malate + NAD+ <=> Oxaloacetate + NADH + H+ (R00342, EC 1.1.1.37). Catalysed by malate dehydrogenase: MDH1 (105871518); malate dehydrogenase: MDH2 (105868340).
  Phosphoenolpyruvate => Pyruvate. ATP + Pyruvate <=> ADP + Phosphoenolpyruvate (R00200, EC 2.7.1.40). Catalysed by pyruvate kinase: PKM (105873389); pyruvate kinase isozymes R/L: PKLR (105873168).
  Acetyl phosphate => Acetate. Acetyl phosphate + H2O <=> Acetate + Orthophosphate (R00317, EC 3.6.1.7). Catalysed by acylphosphatase: ACYP1 (105858820), ACYP2 (105878417).
  Acetyl-CoA => Acetate. Acetyl-CoA + H2O <=> CoA + Acetate (R00227, EC 3.1.2.1). Catalysed by acetyl-CoA hydrolase: ACOT12 (105882202).
  Acetate <=> Acetyl adenylate. ATP + Acetate <=> Diphosphate + Acetyl adenylate (R00316, EC 6.2.1.1). Catalysed by acetyl-CoA synthetase: ACSS1 (105860639), ACSS2 (105865855).
  Acetyl adenylate <=> Acetyl-CoA. Acetyl adenylate + CoA <=> AMP + Acetyl-CoA (R00236, EC 6.2.1.1). Catalysed by acetyl-CoA synthetase: ACSS1, ACSS2.
  Acetyl-CoA => Acetoacetyl-CoA. 2 Acetyl-CoA <=> CoA + Acetoacetyl-CoA (R00238, EC 2.3.1.9). Catalysed by acetyl-CoA C-acetyltransferase: ACAT2 (105868610), ACAT1 (105876115).
  (S)-Malate <=> Pyruvate. (S)-Malate + NAD+ <=> Pyruvate + CO2 + NADH + H+ (R00214, EC 1.1.1.38). Catalysed by malate dehydrogenase (oxaloacetate-decarboxylating): ME2 (105874235).
  Pyruvate => Oxaloacetate. ATP + Pyruvate + HCO3- <=> ADP + Orthophosphate + Oxaloacetate (R00344, EC 6.4.1.1). Catalysed by pyruvate carboxylase: PC (105867491).
  Acetyl-CoA => Malonyl-CoA. ATP + Acetyl-CoA + HCO3- <=> ADP + Orthophosphate + Malonyl-CoA (R00742, EC 6.4.1.2). Catalysed by acetyl-CoA carboxylase / biotin carboxylase 2: ACACB (105866938); acetyl-CoA carboxylase / biotin carboxylase 1: ACACA (105879961).
  (R)-Lactate => Pyruvate. (R)-Lactate + 2 Ferricytochrome c <=> Pyruvate + 2 Ferrocytochrome c + 2 H+ (R00197, EC 1.1.2.4). Catalysed by D-lactate dehydrogenase (cytochrome): LDHD (105875449).
  Phosphoenolpyruvate => Pyruvate. Nucleoside triphosphate + Pyruvate <=> NDP + Phosphoenolpyruvate (R02320, EC 2.7.1.40). Catalysed by pyruvate kinase: PKM; pyruvate kinase isozymes R/L: PKLR.
  Oxaloacetate <=> Phosphoenolpyruvate. GTP + Oxaloacetate <=> GDP + Phosphoenolpyruvate + CO2 (R00431, EC 4.1.1.32). Catalysed by phosphoenolpyruvate carboxykinase (GTP): PCK2 (105866581), PCK1 (105874534).
  Oxaloacetate <=> Phosphoenolpyruvate. ITP + Oxaloacetate <=> IDP + Phosphoenolpyruvate + CO2 (R00726, EC 4.1.1.32). Catalysed by phosphoenolpyruvate carboxykinase (GTP): PCK2, PCK1.
  (S)-Malate <=> Fumarate. (S)-Malate <=> Fumarate + H2O (R01082, EC 4.2.1.2). Catalysed by fumarate hydratase, class II: FH (105863788), 105878054.
  (S)-Lactate <=> Pyruvate. (S)-Lactate + NAD+ <=> Pyruvate + NADH + H+ (R00703, EC 1.1.1.27). Catalysed by L-lactate dehydrogenase: LDHAL6B (105868617), LDHAL6A (105879954), 105879955, LDHA (105879956), LDHB (105882806).
  Ethanol <=> Acetaldehyde. Ethanol + NADP+ <=> Acetaldehyde + NADPH + H+ (R00746, EC 1.1.1.2). Catalysed by alcohol dehydrogenase (NADP+): AKR1A1 (105877471).
  Acetaldehyde <=> Acetate. Acetaldehyde + NAD+ + H2O <=> Acetate + NADH + H+ (R00710, EC 1.2.1.3). Catalysed by aldehyde dehydrogenase (NAD+): ALDH3A2 (105861995), ALDH16A1 (105865608), ALDH1B1 (105873801), ALDH2 (105878686); aldehyde dehydrogenase family 9 member A1: ALDH9A1 (105860496); aldehyde dehydrogenase family 7 member A1: ALDH7A1 (105854886).
  Ethanol <=> Acetaldehyde. Ethanol + NAD+ <=> Acetaldehyde + NADH + H+ (R00754, EC 1.1.1.1). Catalysed by S-(hydroxymethyl)glutathione dehydrogenase / alcohol dehydrogenase: ADH5 (105856574); alcohol dehydrogenase 1/7: ADH7 (105856572), 105856576, 105856584; alcohol dehydrogenase 4: ADH4 (105856578).
  (R)-S-Lactoylglutathione => (R)-Lactate. (R)-S-Lactoylglutathione + H2O <=> Glutathione + (R)-Lactate (R01736, EC 3.1.2.6). Catalysed by hydroxyacylglutathione hydrolase: HAGH (105859606).
  (R)-Lactaldehyde <=> Methylglyoxal. (R)-Lactaldehyde + NAD+ <=> Methylglyoxal + NADH + H+ (R02527, EC 1.1.1.79). Catalysed by glyoxylate/hydroxypyruvate reductase: GRHPR (105873817).
  (R)-S-Lactoylglutathione <=> Methylglyoxal. (R)-S-Lactoylglutathione <=> Glutathione + Methylglyoxal (R02530, EC 4.4.1.5). Catalysed by lactoylglutathione lyase: GLO1 (105861419).

Compounds on the reference map, across all species:
Pyruvate; Acetyl-CoA; Acetate; Oxaloacetate; Succinate; Formate; Thiamin diphosphate; Phosphoenolpyruvate; Malonyl-CoA; Acetaldehyde; Fumarate; (S)-Malate; (S)-Lactate; Acetyl phosphate; (R)-Lactate; Acetoacetyl-CoA; (S)-Lactaldehyde; Ethanol; Methylglyoxal; (R)-Lactaldehyde; (R)-2-Hydroxybutane-1,2,4-tricarboxylate; (R)-2-Ethylmalate; alpha-Isopropylmalate; Acetylenedicarboxylate; (R)-S-Lactoylglutathione; 2-Hydroxyethylenedicarboxylate; 2-(alpha-Hydroxyethyl)thiamine diphosphate; Acetyl adenylate; 2-Propylmalate; Enzyme N6-(lipoyl)lysine; Enzyme N6-(dihydrolipoyl)lysine; [Dihydrolipoyllysine-residue acetyltransferase] S-acetyldihydrolipoyllysine

Modules complete in this genome:
  Pyruvate oxidation, pyruvate => acetyl-CoA (M00307)

Related pathways:
  Glycolysis / Gluconeogenesis; Citrate cycle (TCA cycle); Fatty acid biosynthesis; Alanine, aspartate and glutamate metabolism; Glycine, serine and threonine metabolism; Valine, leucine and isoleucine biosynthesis; Glyoxylate and dicarboxylate metabolism; Propanoate metabolism; Butanoate metabolism; Nicotinate and nicotinamide metabolism
